S-adenosylmethioninamine biosynthesis in Aspergillus ibericus CBS 121593

Class: Amine and polyamine biosynthesis. Proteins placed by automatic annotation (unreviewed entries).

Other members. Genes: BO80DRAFT_48241 (A0A395H6V3)
